# Phytohormone action > strigolactone > biosynthesis > oxidoreductase (LBO)

Organism: Triticum turgidum
Source: MapMan bin assignment (PLAZA 5.0)

Genes assigned to this bin (2):
- TRITD3Av1G255720
- TRITD3Bv1G248930

Identifier: 11.9.1.5
Parent bin: Phytohormone action > strigolactone > biosynthesis
